Folate transport and metabolism - Ictalurus furcatus (blue catfish)
KEGG pathway ifu04981
Organism: Ictalurus furcatus (blue catfish) (Eukaryotes > Animals > Fishes > Siluriformes)
Genes are placed on KEGG's reference pathway by orthology. The organism may not use every step.
Class: Organismal Systems > Digestive system

Genes
- dhfr (128599096): dihydrofolate reductase isoform X1 [K00287; EC 1.5.1.3]
- zgc:153031 (128606609): zgc:153031 [K00287; EC 1.5.1.3]
- mthfd1a (128600920): C-1-tetrahydrofolate synthase, cytoplasmic isoform X1 [K00288; EC 1.5.1.5, 3.5.4.9, 6.3.4.3]
- mthfd1b (128612678): C-1-tetrahydrofolate synthase, cytoplasmic [K00288; EC 1.5.1.5, 3.5.4.9, 6.3.4.3]
- bhmt (128622897): betaine--homocysteine S-methyltransferase 1 isoform X1 [K00544; EC 2.1.1.5]
- zgc:172121 (128614433): homocysteine S-methyltransferase YbgG [K00547; EC 2.1.1.10]
- mtr (128616953): methionine synthase isoform X1 [K00548; EC 2.1.1.13]
- tyms (128609638): thymidylate synthase [K00560; EC 2.1.1.45]
- 128600223: serine hydroxymethyltransferase, cytosolic-like isoform X1 [K00600; EC 2.1.2.1]
- 128600224: serine hydroxymethyltransferase, cytosolic [K00600; EC 2.1.2.1]
- shmt2 (128614638): serine hydroxymethyltransferase, mitochondrial [K00600; EC 2.1.2.1]
- fpgs (128622890): folylpolyglutamate synthase, mitochondrial [K01930; EC 6.3.2.17]
- mthfs (128613948): 5,10-methenyltetrahydrofolate synthetase (5-formyltetrahydrofolate cyclo-ligase) [K01934; EC 6.3.3.2]
- abcc1 (128603222): multidrug resistance-associated protein 1 isoform X1 [K05665; EC 7.6.2.3]
- 128603232: multidrug resistance-associated protein 1-like [K05665; EC 7.6.2.3]
- abcc6a (128615832): multidrug resistance-associated protein 1 [K05665; EC 7.6.2.3]
- 128604023: ATP-binding cassette, subfamily C (CFTR/MRP), member 2 [K05666]
- abcc2 (128604433): ATP-binding cassette, subfamily C (CFTR/MRP), member 2 [K05666]
- abcc3 (128616536): ATP-binding cassette, subfamily C (CFTR/MRP), member 3 [K05667]
- abcc5 (128606514): ATP-binding cassette, subfamily C (CFTR/MRP), member 5 [K05668]
- wu:fb13g09 (128618057): ATP-binding cassette, subfamily C (CFTR/MRP), member 5 [K05668]
- abcc4 (128615426): ATP-binding cassette, subfamily C (CFTR/MRP), member 4 [K05673]
- abcg2b (128602149): broad substrate specificity ATP-binding cassette transporter ABCG2b isoform X1 [K05681]
- 128606035: broad substrate specificity ATP-binding cassette transporter ABCG2-like isoform X1 [K05681]
- 128606036: broad substrate specificity ATP-binding cassette transporter ABCG2-like [K05681]
- abcg2a (128619267): broad substrate specificity ATP-binding cassette transporter ABCG2 isoform X1 [K05681]
- slc22a6l (128622159): MFS transporter, OCT family, solute carrier family 22 (organic anion transporter), member 6 [K08203]
- slco2b1 (128622336): solute carrier organic anion transporter family, member 2B [K14352]
- slc19a1 (128615480): solute carrier family 19 (folate transporter), member 1 [K14609]
- zgc:174356 (128613012): MFS transporter, PCFT/HCP family, solute carrier family 46 (folate transporter), member 1 [K14613]
- slc46a1 (128621883): MFS transporter, PCFT/HCP family, solute carrier family 46 (folate transporter), member 1 [K14613]
- mthfr (128607571): methylenetetrahydrofolate reductase isoform X1 [K25004; EC 1.5.1.53]
